Organism: Thermococcus radiotolerans. Proteins placed by automatic annotation (unreviewed entries).

Sub-pathway: D-fructose 6-phosphate from D-ribulose 5-phosphate and formaldehyde
Step 1 of 2: 3-hexulose-6-phosphate synthase (EC 4.1.2.43). Genes: A3L10_04210 (A0A2Z2MWZ4)
  D-ribulose 5-phosphate + formaldehyde = D-arabino-hex-3-ulose 6-phosphate [RHEA:25201]

Pathway: formaldehyde assimilation via RuMP pathway (one-carbon metabolism) in Thermococcus radiotolerans.
